Organism: Actinidia chinensis
Source: MapMan bin assignment (PLAZA 5.0)

Genes assigned to this bin (2):
- Actinidia04104
- Actinidia33198

MapMan bin: Nucleotide metabolism > purines > extracellular ATP > apyrase (APY)
Identifier: 6.1.6.2
Parent bin: Nucleotide metabolism > purines > extracellular ATP
